One subsystem of EMBL GEMs Planococcus antarcticus DSM 14505, a genome-scale metabolic model of Planococcus antarcticus DSM 14505: 95 reactions and 18 genes.
The model file names no subsystems; reactions are grouped by the subsystem or pathway that their identifiers have in BiGG, VMH, KEGG or MetaCyc, so a group may be only a fragment of its pathway.

1. 2-acyl-glycerophospho-ethanolamine acyltransferase (n-C14:1)
   2-Acyl-sn-glycero-3-phosphoethanolamine (n-C14:1) + ATP + Tetradecenoate (n-C14:1) => AMP + Phosphatidylethanolamine (ditetradec-7-enoyl, n-C14:1) + Diphosphate  (cytosol)

2. 2-acyl-glycerophospho-glycerol acyltransferase (n-C14:0)
   2-Acyl-sn-glycero-3-phosphoglycerol (n-C14:0) + ATP + Tetradecanoate (n-C14:0) => AMP + Phosphatidylglycerol (ditetradecanoyl, n-C14:0) + Diphosphate  (cytosol)

3. Acyl-(acyl carrier protein):phosphate acyltransferase (C14:1)
   H+ + Phosphate + Cis-tetradec-7-enoyl-[acyl-carrier protein] (n-C14:1) => Acyl carrier protein + Tetradecanoyl-phosphate (n-C14:1)  (cytosol)

4. Acyl-phosphate:glycerol-3-phosphate acyltransferase (C14:1)
   Glycerol 3-phosphate + Tetradecanoyl-phosphate (n-C14:1) => 1-tetradec-7-enoyl-sn-glycerol 3-phosphate + H+ + Phosphate  (cytosol)
   Genes: WP_006831416.1

5. 1-tetradec-7-enoyl-sn-glycerol 3-phosphate O-acyltransferase (n-C14:1), EC 2.3.1.51
   1-tetradec-7-enoyl-sn-glycerol 3-phosphate + Cis-tetradec-7-enoyl-[acyl-carrier protein] (n-C14:1) => Acyl carrier protein + 1,2-ditetradec-7-enoyl-sn-glycerol 3-phosphate  (cytosol)
   Genes: WP_065536501.1

6. Phosphatidate phosphatase (n-C14:1)
   H2O + 1,2-ditetradec-7-enoyl-sn-glycerol 3-phosphate => 1,2-Diacyl-sn-glycerol (ditetradec-7-enoyl, n-C14:1) + Phosphate  (cytosol)

7. Diacylglycerol kinase (n-C14:1)
   1,2-Diacyl-sn-glycerol (ditetradec-7-enoyl, n-C14:1) + ATP => ADP + H+ + 1,2-ditetradec-7-enoyl-sn-glycerol 3-phosphate  (cytosol)
   Genes: WP_006830220.1

8. Aldose reductase (acetol)
   Acetol + H+ + NADH => (R)-Propane-1,2-diol + NAD+  (cytosol)
   Genes: WP_065536916.1

9. Diacylglycerol kinase (n-C12:0)
   1,2-Diacyl-sn-glycerol (didodecanoyl, n-C12:0) + ATP => ADP + H+ + 1,2-didodecanoyl-sn-glycerol 3-phosphate  (cytosol)
   Genes: WP_006830220.1

10. CDP-diacylglycerol synthetase (n-C12:0), EC 2.7.7.41
   CTP + H+ + 1,2-didodecanoyl-sn-glycerol 3-phosphate => CDP-1,2-didodecanoylglycerol + Diphosphate  (cytosol)
   Genes: WP_006830024.1

11. Phosphatidylglycerol synthase (n-C12:0), EC 2.7.8.5
   CDP-1,2-didodecanoylglycerol + Glycerol 3-phosphate => CMP + H+ + Phosphatidylglycerophosphate (didodecanoyl, n-C12:0)  (cytosol)

12. Phosphatidylglycerol phosphate phosphatase (n-C14:0), EC 3.1.3.27
   H2O + Phosphatidylglycerophosphate (didodecanoyl, n-C12:0) => Phosphatidylglycerol (didodecanoyl, n-C12:0) + Phosphate  (cytosol)

13. Phosphatidylserine syntase (n-C12:0), EC 2.7.8.8
   CDP-1,2-didodecanoylglycerol + L-Serine => CMP + H+ + Phosphatidylserine (didodecanoyl, n-C12:0)  (cytosol)
   Genes: WP_006828723.1

14. Phosphatidylserine decarboxylase (n-C12:0), EC 4.1.1.65
   H+ + Phosphatidylserine (didodecanoyl, n-C12:0) => CO2 + Phosphatidylethanolamine (didodecanoyl, n-C12:0)  (cytosol)

15. Diacylglycerol kinase (n-C14:0)
   1,2-Diacyl-sn-glycerol (ditetradecanoyl, n-C14:0) + ATP => ADP + H+ + 1,2-ditetradecanoyl-sn-glycerol 3-phosphate  (cytosol)
   Genes: WP_006830220.1

16. CDP-diacylglycerol synthetase (n-C14:0), EC 2.7.7.41
   CTP + H+ + 1,2-ditetradecanoyl-sn-glycerol 3-phosphate => CDP-1,2-ditetradecanoylglycerol + Diphosphate  (cytosol)
   Genes: WP_006830024.1

17. Phosphatidylserine syntase (n-C14:0)
   CDP-1,2-ditetradecanoylglycerol + L-Serine => CMP + H+ + Phosphatidylserine (ditetradecanoyl, n-C14:0)  (cytosol)
   Genes: WP_006828723.1

18. Phosphatidylserine decarboxylase (n-C14:0)
   H+ + Phosphatidylserine (ditetradecanoyl, n-C14:0) => CO2 + Phosphatidylethanolamine (ditetradecanoyl, n-C14:0)  (cytosol)

19. Diacylglycerol kinase (n-C16:0), EC 2.7.1.107
   1,2-Diacyl-sn-glycerol (dihexadecanoyl, n-C16:0) + ATP => ADP + H+ + 1,2-dihexadecanoyl-sn-glycerol 3-phosphate  (cytosol)
   Genes: WP_006830220.1

20. CDP-diacylglycerol synthetase (n-C16:0), EC 2.7.7.41
   CTP + H+ + 1,2-dihexadecanoyl-sn-glycerol 3-phosphate => CDP-1,2-dihexadecanoylglycerol + Diphosphate  (cytosol)
   Genes: WP_006830024.1

21. CDPPT160
   CDP-1,2-dihexadecanoylglycerol + Myo-Inositol => CMP + H+ + Phosphatidyl 1D myo inositol  (cytosol)

22. Phosphatidylglycerol synthase (n-C16:0), EC 2.7.8.5
   CDP-1,2-dihexadecanoylglycerol + Glycerol 3-phosphate => CMP + H+ + Phosphatidylglycerophosphate (dihexadecanoyl, n-C16:0)  (cytosol)

23. Phosphatidylglycerol phosphate phosphatase (n-C16:0), EC 3.1.3.27
   H2O + Phosphatidylglycerophosphate (dihexadecanoyl, n-C16:0) => Phosphatidylglycerol (dihexadecanoyl, n-C16:0) + Phosphate  (cytosol)

24. Phosphatidylserine syntase (n-C16:0), EC 2.7.8.8
   CDP-1,2-dihexadecanoylglycerol + L-Serine => CMP + H+ + Phosphatidylserine (dihexadecanoyl, n-C16:0)  (cytosol)
   Genes: WP_006828723.1

25. Phosphatidylserine decarboxylase (n-C16:0), EC 4.1.1.65
   H+ + Phosphatidylserine (dihexadecanoyl, n-C16:0) => CO2 + Phosphatidylethanolamine (dihexadecanoyl, n-C16:0)  (cytosol)

26. Diacylglycerol kinase (n-C16:1)
   1,2-Diacyl-sn-glycerol (dihexadec-9-enoyl, n-C16:1) + ATP => ADP + H+ + 1,2-dihexadec-9-enoyl-sn-glycerol 3-phosphate  (cytosol)
   Genes: WP_006830220.1

27. CDP-diacylglycerol synthetase (n-C16:1), EC 2.7.7.41
   CTP + H+ + 1,2-dihexadec-9-enoyl-sn-glycerol 3-phosphate => CDP-1,2-dihexadec-9-enoylglycerol + Diphosphate  (cytosol)
   Genes: WP_006830024.1

28. Phosphatidylglycerol synthase (n-C16:1), EC 2.7.8.5
   CDP-1,2-dihexadec-9-enoylglycerol + Glycerol 3-phosphate => CMP + H+ + Phosphatidylglycerophosphate (dihexadec-9-enoyl, n-C16:1)  (cytosol)

29. Phosphatidylglycerol phosphate phosphatase (n-C16:1), EC 3.1.3.27
   H2O + Phosphatidylglycerophosphate (dihexadec-9-enoyl, n-C16:1) => Phosphatidylglycerol (dihexadec-9-enoyl, n-C16:1) + Phosphate  (cytosol)

30. Phosphatidylserine syntase (n-C16:1), EC 2.7.8.8
   CDP-1,2-dihexadec-9-enoylglycerol + L-Serine => CMP + H+ + Phosphatidylserine (dihexadec-9-enoyl, n-C16:1)  (cytosol)
   Genes: WP_006828723.1

31. Phosphatidylserine decarboxylase (n-C16:1), EC 4.1.1.65
   H+ + Phosphatidylserine (dihexadec-9-enoyl, n-C16:1) => CO2 + Phosphatidylethanolamine (dihexadec-9enoyl, n-C16:1)  (cytosol)

32. Glycerophosphodiester phosphodiesterase (Glycerophosphoglycerol), EC 3.1.4.46
   Glycerophosphoglycerol + H2O => Glycerol + Glycerol 3-phosphate + H+  (cytosol)
   Genes: WP_006828855.1 or WP_006829640.1 or WP_065536582.1

33. Glycerol-3-phosphate acyltransferase (C12:0), EC 2.3.1.15
   Dodecanoyl-ACP (n-C12:0ACP) + Glycerol 3-phosphate => 1-dodecanoyl-sn-glycerol 3-phosphate + Acyl carrier protein  (cytosol)
   Genes: WP_006828281.1

34. 1-tetradecanoyl-sn-glycerol 3-phosphate O-acyltransferase (n-C12:0), EC 2.3.1.51
   1-dodecanoyl-sn-glycerol 3-phosphate + Dodecanoyl-ACP (n-C12:0ACP) => Acyl carrier protein + 1,2-didodecanoyl-sn-glycerol 3-phosphate  (cytosol)
   Genes: WP_006831504.1 or WP_065536501.1

35. Glycerol-3-phosphate acyltransferase (C14:0), EC 2.3.1.15
   Glycerol 3-phosphate + Myristoyl-ACP (n-C14:0ACP) => 1-tetradecanoyl-sn-glycerol 3-phosphate + Acyl carrier protein  (cytosol)
   Genes: WP_006828281.1

36. 1-tetradecanoyl-sn-glycerol 3-phosphate O-acyltransferase (n-C14:0), EC 2.3.1.51
   1-tetradecanoyl-sn-glycerol 3-phosphate + Myristoyl-ACP (n-C14:0ACP) => Acyl carrier protein + 1,2-ditetradecanoyl-sn-glycerol 3-phosphate  (cytosol)
   Genes: WP_006831504.1 or WP_065536501.1

37. Glycerol-3-phosphate acyltransferase (C16:0), EC 2.3.1.15
   Glycerol 3-phosphate + Palmitoyl-ACP (n-C16:0ACP) => 1-hexadecanoyl-sn-glycerol 3-phosphate + Acyl carrier protein  (cytosol)
   Genes: WP_006828281.1 or WP_006831416.1

38. 1-hexadecanoyl-sn-glycerol 3-phosphate O-acyltransferase (n-C16:0), EC 2.3.1.51
   1-hexadecanoyl-sn-glycerol 3-phosphate + Palmitoyl-ACP (n-C16:0ACP) => Acyl carrier protein + 1,2-dihexadecanoyl-sn-glycerol 3-phosphate  (cytosol)
   Genes: WP_006829851.1 or WP_006831504.1 or WP_065536501.1 or WP_083387783.1

39. Glycerol-3-phosphate acyltransferase (C16:1), EC 2.3.1.15
   Glycerol 3-phosphate + Cis-hexadec-9-enoyl-[acyl-carrier protein] (n-C16:1) => 1-hexadec-9-enoyl-sn-glycerol 3-phosphate + Acyl carrier protein  (cytosol)
   Genes: WP_006828281.1 or WP_006831416.1

40. 1-hexadec-7-enoyl-sn-glycerol 3-phosphate O-acyltransferase (n-C16:1), EC 2.3.1.51
   1-hexadec-9-enoyl-sn-glycerol 3-phosphate + Cis-hexadec-9-enoyl-[acyl-carrier protein] (n-C16:1) => Acyl carrier protein + 1,2-dihexadec-9-enoyl-sn-glycerol 3-phosphate  (cytosol)
   Genes: WP_006829851.1 or WP_006831504.1 or WP_065536501.1

41. Glycerol-3-phosphate acyltransferase (C18:0), EC 2.3.1.15
   Glycerol 3-phosphate + Octadecanoyl-ACP (n-C18:0ACP) => 1-octadecanoyl-sn-glycerol 3-phosphate + Acyl carrier protein  (cytosol)
   Genes: WP_006828281.1 or WP_006831416.1

42. 1-octadecanoyl-sn-glycerol 3-phosphate O-acyltransferase (n-C18:0), EC 2.3.1.51
   1-octadecanoyl-sn-glycerol 3-phosphate + Octadecanoyl-ACP (n-C18:0ACP) => Acyl carrier protein + 1,2-dioctadecanoyl-sn-glycerol 3-phosphate  (cytosol)
   Genes: WP_006829851.1 or WP_006831504.1 or WP_065536501.1

43. CDP-diacylglycerol synthetase (n-C18:0), EC 2.7.7.41
   CTP + H+ + 1,2-dioctadecanoyl-sn-glycerol 3-phosphate => CDP-1,2-dioctadecanoylglycerol + Diphosphate  (cytosol)
   Genes: WP_006830024.1

44. Phosphatidylserine syntase (n-C18:0), EC 2.7.8.8
   CDP-1,2-dioctadecanoylglycerol + L-Serine => CMP + H+ + Phosphatidylserine (dioctadecanoyl, n-C18:0)  (cytosol)
   Genes: WP_006828723.1

45. Phosphatidylserine decarboxylase (n-C18:0), EC 4.1.1.65
   H+ + Phosphatidylserine (dioctadecanoyl, n-C18:0) => CO2 + Phosphatidylethanolamine (dioctadecanoyl, n-C18:0)  (cytosol)

46. Phosphatidate phosphatase (n-C18:0)
   H2O + 1,2-dioctadecanoyl-sn-glycerol 3-phosphate => 1,2-Diacyl-sn-glycerol (dioctadecanoyl, n-C18:0) + Phosphate  (cytosol)

47. Diacylglycerol kinase (n-C18:0)
   1,2-Diacyl-sn-glycerol (dioctadecanoyl, n-C18:0) + ATP => ADP + H+ + 1,2-dioctadecanoyl-sn-glycerol 3-phosphate  (cytosol)
   Genes: WP_006830220.1

48. Glycerol-3-phosphate acyltransferase (C18:1), EC 2.3.1.15
   Glycerol 3-phosphate + Cis-octadec-11-enoyl-[acyl-carrier protein] (n-C18:1) => 1-octadec-11-enoyl-sn-glycerol 3-phosphate + Acyl carrier protein  (cytosol)
   Genes: WP_006828281.1 or WP_006831416.1

49. 1-octadec-7-enoyl-sn-glycerol 3-phosphate O-acyltransferase (n-C18:1), EC 2.3.1.51
   1-octadec-11-enoyl-sn-glycerol 3-phosphate + Cis-octadec-11-enoyl-[acyl-carrier protein] (n-C18:1) => Acyl carrier protein + 1,2-dioctadec-11-enoyl-sn-glycerol 3-phosphate  (cytosol)
   Genes: WP_006829851.1 or WP_006831504.1 or WP_065536501.1

50. CDP-diacylglycerol synthetase (n-C18:1), EC 2.7.7.41
   CTP + H+ + 1,2-dioctadec-11-enoyl-sn-glycerol 3-phosphate => CDP-1,2-dioctadec-11-enoylglycerol + Diphosphate  (cytosol)
   Genes: WP_006830024.1

51. Phosphatidylglycerol synthase (n-C18:1), EC 2.7.8.5
   CDP-1,2-dioctadec-11-enoylglycerol + Glycerol 3-phosphate => CMP + H+ + Phosphatidylglycerophosphate (dioctadec-11-enoyl, n-C18:1)  (cytosol)

52. Phosphatidylglycerol phosphate phosphatase (n-C18:1), EC 3.1.3.27
   H2O + Phosphatidylglycerophosphate (dioctadec-11-enoyl, n-C18:1) => Phosphatidylglycerol (dioctadec-11-enoyl, n-C18:1) + Phosphate  (cytosol)

53. Phosphatidylserine syntase (n-C18:1), EC 2.7.8.8
   CDP-1,2-dioctadec-11-enoylglycerol + L-Serine => CMP + H+ + Phosphatidylserine (dioctadec-11-enoyl, n-C18:1)  (cytosol)
   Genes: WP_006828723.1

54. Phosphatidylserine decarboxylase (n-C18:1), EC 4.1.1.65
   H+ + Phosphatidylserine (dioctadec-11-enoyl, n-C18:1) => CO2 + Phosphatidylethanolamine (dioctadec-11-enoyl, n-C18:1)  (cytosol)

55. Phosphatidate phosphatase (n-C18:1)
   H2O + 1,2-dioctadec-11-enoyl-sn-glycerol 3-phosphate => 1,2-Diacyl-sn-glycerol (dioctadec-11-enoyl, n-C18:1) + Phosphate  (cytosol)

56. Diacylglycerol kinase (n-C18:1)
   1,2-Diacyl-sn-glycerol (dioctadec-11-enoyl, n-C18:1) + ATP => ADP + H+ + 1,2-dioctadec-11-enoyl-sn-glycerol 3-phosphate  (cytosol)
   Genes: WP_006830220.1

57. Glycerol-3-phosphate dehydrogenase (NAD), EC 1.1.1.94
   Glycerol 3-phosphate + NAD+ <=> Dihydroxyacetone phosphate + H+ + NADH  (cytosol)
   Genes: WP_065536786.1

58. Glycerol 3 phosphate dehydrogenase  menaquinone 7
   Glycerol 3-phosphate + Menaquinone 7 => Dihydroxyacetone phosphate + Menaquinol 7  (cytosol)
   Genes: WP_065536674.1

59. Lysophospholipase L2 (2-acylglycerophosphoethanolamine, n-C16:0), EC 3.1.1.5
   2-Acyl-sn-glycero-3-phosphoethanolamine (n-C16:0) + H2O => Sn-Glycero-3-phosphoethanolamine + H+ + Hexadecanoate (n-C16:0)  (cytosol)
   Genes: WP_065537216.1

60. Glycerophosphodiester phosphodiesterase (Glycerophosphoethanolamine), EC 3.1.4.46
   Sn-Glycero-3-phosphoethanolamine + H2O => Ethanolamine + Glycerol 3-phosphate + H+  (cytosol)
   Genes: WP_006828855.1 or WP_006829640.1 or WP_006830431.1 or WP_065536582.1

61. Lysophospholipase L2 (2-acylglycerophosphoethanolamine, n-C18:0), EC 3.1.1.5
   2-Acyl-sn-glycero-3-phosphoethanolamine (n-C18:0) + H2O => Sn-Glycero-3-phosphoethanolamine + H+ + Octadecanoate (n-C18:0)  (cytosol)
   Genes: WP_065537216.1

62. Phosphatidate phosphatase (periplasmic, n-C12:0)
   H2O + 1,2-didodecanoyl-sn-glycerol 3-phosphate => 1,2-Diacyl-sn-glycerol (didodecanoyl, n-C12:0) + Phosphate  (periplasm)

63. Phosphatidate phosphatase (periplasmic, n-C14:0)
   H2O + 1,2-ditetradecanoyl-sn-glycerol 3-phosphate => 1,2-Diacyl-sn-glycerol (ditetradecanoyl, n-C14:0) + Phosphate  (periplasm)

64. Phosphatidate phosphatase (periplasmic, n-C16:1)
   H2O + 1,2-dihexadec-9-enoyl-sn-glycerol 3-phosphate => 1,2-Diacyl-sn-glycerol (dihexadec-9-enoyl, n-C16:1) + Phosphate  (periplasm)

65. Phospholipase A1 (phosphatidylethanolamine, n-C14:1) (periplasm)
   H2O + Phosphatidylethanolamine (ditetradec-7-enoyl, n-C14:1) => 2-Acyl-sn-glycero-3-phosphoethanolamine (n-C14:1) + H+ + Tetradecenoate (n-C14:1)  (periplasm)

66. Phospholipase A1 (phosphatidylethanolamine, n-C16:0) (periplasm), EC 3.1.1.32
   H2O + Phosphatidylethanolamine (dihexadecanoyl, n-C16:0) => 2-Acyl-sn-glycero-3-phosphoethanolamine (n-C16:0) + H+ + Hexadecanoate (n-C16:0)  (periplasm)

67. Phospholipase A1 (phosphatidylglycerol, n-C14:0) (periplasm)
   H2O + Phosphatidylglycerol (ditetradecanoyl, n-C14:0) => 2-Acyl-sn-glycero-3-phosphoglycerol (n-C14:0) + H+ + Tetradecanoate (n-C14:0)  (periplasm)

68. Phospholipase A2 (phosphatidate, n-C14:1) (periplasm), EC 3.1.1.4
   H2O + 1,2-ditetradec-7-enoyl-sn-glycerol 3-phosphate => 1-tetradec-7-enoyl-sn-glycerol 3-phosphate + H+ + Tetradecenoate (n-C14:1)  (periplasm)

69. Lysophospholipase L1 (2-acylglycerophosphotidate, n-C14:1) (periplasm), EC 3.1.1.5
   1-tetradec-7-enoyl-sn-glycerol 3-phosphate + H2O => Glycerol 3-phosphate + H+ + Tetradecenoate (n-C14:1)  (periplasm)
   Genes: WP_006830492.1

70. Phospholipase A2 (phosphatidate, n-C16:0) (periplasm), EC 3.1.1.4
   H2O + 1,2-dihexadecanoyl-sn-glycerol 3-phosphate => 1-hexadecanoyl-sn-glycerol 3-phosphate + H+ + Hexadecanoate (n-C16:0)  (periplasm)

71. Lysophospholipase L1 (2-acylglycerophosphotidate, n-C16:0) (periplasm), EC 3.1.1.5
   1-hexadecanoyl-sn-glycerol 3-phosphate + H2O => Glycerol 3-phosphate + H+ + Hexadecanoate (n-C16:0)  (periplasm)
   Genes: WP_006830492.1

72. Phospholipase A2 (phosphatidate, n-C16:1) (periplasm)
   H2O + 1,2-dihexadec-9-enoyl-sn-glycerol 3-phosphate => 1-hexadec-9-enoyl-sn-glycerol 3-phosphate + H+ + Hexadecenoate (n-C16:1)  (periplasm)

73. Lysophospholipase L1 (2-acylglycerophosphotidate, n-C16:1) (periplasm)
   1-hexadec-9-enoyl-sn-glycerol 3-phosphate + H2O => Glycerol 3-phosphate + H+ + Hexadecenoate (n-C16:1)  (periplasm)
   Genes: WP_006830492.1

74. Phospholipase A2 (phosphatidate, n-C18:0) (periplasm), EC 3.1.1.4
   H2O + 1,2-dioctadecanoyl-sn-glycerol 3-phosphate => 1-octadecanoyl-sn-glycerol 3-phosphate + H+ + Octadecanoate (n-C18:0)  (periplasm)

75. Lysophospholipase L1 (2-acylglycerophosphotidate, n-C18:0) (periplasm), EC 3.1.1.5
   1-octadecanoyl-sn-glycerol 3-phosphate + H2O => Glycerol 3-phosphate + H+ + Octadecanoate (n-C18:0)  (periplasm)
   Genes: WP_006830492.1

76. Phospholipase A2 (phosphatidate, n-C18:1) (periplasm)
   H2O + 1,2-dioctadec-11-enoyl-sn-glycerol 3-phosphate => 1-octadec-11-enoyl-sn-glycerol 3-phosphate + H+ + Octadecenoate (n-C18:1)  (periplasm)

77. Lysophospholipase L1 (2-acylglycerophosphotidate, n-C18:1) (periplasm)
   1-octadec-11-enoyl-sn-glycerol 3-phosphate + H2O => Glycerol 3-phosphate + H+ + Octadecenoate (n-C18:1)  (periplasm)
   Genes: WP_006830492.1

78. Phospholipase A2 (phosphatidylethanolamine, n-C12:0) (periplasm)
   H2O + Phosphatidylethanolamine (didodecanoyl, n-C12:0) => 1-Acyl-sn-glycero-3-phosphoethanolamine (n-C12:0) + Dodecanoate (n-C12:0) + H+  (periplasm)

79. Lysophospholipase L1 (2-acylglycerophosphoethanolamine, n-C12:0) (periplasm)
   1-Acyl-sn-glycero-3-phosphoethanolamine (n-C12:0) + H2O => Dodecanoate (n-C12:0) + Sn-Glycero-3-phosphoethanolamine + H+  (periplasm)
   Genes: WP_006830492.1

80. Phospholipase A2 (phosphatidylethanolamine, n-C14:0) (periplasm)
   H2O + Phosphatidylethanolamine (ditetradecanoyl, n-C14:0) => 1-Acyl-sn-glycero-3-phosphoethanolamine (n-C14:0) + H+ + Tetradecanoate (n-C14:0)  (periplasm)

81. Lysophospholipase L1 (2-acylglycerophosphoethanolamine, n-C14:0) (periplasm)
   1-Acyl-sn-glycero-3-phosphoethanolamine (n-C14:0) + H2O => Sn-Glycero-3-phosphoethanolamine + H+ + Tetradecanoate (n-C14:0)  (periplasm)
   Genes: WP_006830492.1

82. Phospholipase A2 (phosphatidylethanolamine, n-C16:1) (periplasm)
   H2O + Phosphatidylethanolamine (dihexadec-9enoyl, n-C16:1) => 1-Acyl-sn-glycero-3-phosphoethanolamine (n-C16:1) + H+ + Hexadecenoate (n-C16:1)  (periplasm)

83. Lysophospholipase L1 (2-acylglycerophosphoethanolamine, n-C16:1) (periplasm)
   1-Acyl-sn-glycero-3-phosphoethanolamine (n-C16:1) + H2O => Sn-Glycero-3-phosphoethanolamine + H+ + Hexadecenoate (n-C16:1)  (periplasm)
   Genes: WP_006830492.1

84. Phospholipase A2 (phosphatidylethanolamine, n-C18:0) (periplasm)
   H2O + Phosphatidylethanolamine (dioctadecanoyl, n-C18:0) => 1-Acyl-sn-glycero-3-phosphoethanolamine (n-C18:0) + H+ + Octadecanoate (n-C18:0)  (periplasm)

85. Lysophospholipase L1 (2-acylglycerophosphoethanolamine, n-C18:0) (periplasm)
   1-Acyl-sn-glycero-3-phosphoethanolamine (n-C18:0) + H2O => Sn-Glycero-3-phosphoethanolamine + H+ + Octadecanoate (n-C18:0)  (periplasm)
   Genes: WP_006830492.1

86. Phospholipase A2 (phosphatidylethanolamine, n-C18:1) (periplasm)
   H2O + Phosphatidylethanolamine (dioctadec-11-enoyl, n-C18:1) => 1-Acyl-sn-glycero-3-phosphoethanolamine (n-C18:1) + H+ + Octadecenoate (n-C18:1)  (periplasm)

87. Lysophospholipase L1 (2-acylglycerophosphoethanolamine, n-C18:1) (periplasm)
   1-Acyl-sn-glycero-3-phosphoethanolamine (n-C18:1) + H2O => Sn-Glycero-3-phosphoethanolamine + H+ + Octadecenoate (n-C18:1)  (periplasm)
   Genes: WP_006830492.1

88. Phospholipase A2 (phosphatidylglycerol, n-C12:0) (periplasm)
   H2O + Phosphatidylglycerol (didodecanoyl, n-C12:0) => 1-Acyl-sn-glycero-3-phosphoglycerol (n-C12:0) + Dodecanoate (n-C12:0) + H+  (periplasm)

89. Lysophospholipase L1 (2-acylglycerophosphoglycerol, n-C12:0) (periplasm)
   1-Acyl-sn-glycero-3-phosphoglycerol (n-C12:0) + H2O => Dodecanoate (n-C12:0) + Glycerophosphoglycerol + H+  (periplasm)
   Genes: WP_006830492.1

90. Phospholipase A2 (phosphatidylglycerol, n-C16:0) (periplasm)
   H2O + Phosphatidylglycerol (dihexadecanoyl, n-C16:0) => 1-Acyl-sn-glycero-3-phosphoglycerol (n-C16:0) + H+ + Hexadecanoate (n-C16:0)  (periplasm)

91. Lysophospholipase L1 (2-acylglycerophosphoglycerol, n-C16:0) (periplasm)
   1-Acyl-sn-glycero-3-phosphoglycerol (n-C16:0) + H2O => Glycerophosphoglycerol + H+ + Hexadecanoate (n-C16:0)  (periplasm)
   Genes: WP_006830492.1

92. Phospholipase A2 (phosphatidylglycerol, n-C16:1) (periplasm)
   H2O + Phosphatidylglycerol (dihexadec-9-enoyl, n-C16:1) => 1-Acyl-sn-glycero-3-phosphoglycerol (n-C16:1) + H+ + Hexadecenoate (n-C16:1)  (periplasm)

93. Lysophospholipase L1 (2-acylglycerophosphoglycerol, n-C16:1) (periplasm)
   1-Acyl-sn-glycero-3-phosphoglycerol (n-C16:1) + H2O => Glycerophosphoglycerol + H+ + Hexadecenoate (n-C16:1)  (periplasm)
   Genes: WP_006830492.1

94. Phospholipase A2 (phosphatidylglycerol, n-C18:1) (periplasm)
   H2O + Phosphatidylglycerol (dioctadec-11-enoyl, n-C18:1) => 1-Acyl-sn-glycero-3-phosphoglycerol (n-C18:1) + H+ + Octadecenoate (n-C18:1)  (periplasm)

95. Lysophospholipase L1 (2-acylglycerophosphoglycerol, n-C18:1) (periplasm)
   1-Acyl-sn-glycero-3-phosphoglycerol (n-C18:1) + H2O => Glycerophosphoglycerol + H+ + Octadecenoate (n-C18:1)  (periplasm)
   Genes: WP_006830492.1

Subsystem: Glycerophospholipid metabolism